Pathway: Pyruvate metabolism - Rhodobacter capsulatus
KEGG pathway rcp00620
Organism: Rhodobacter capsulatus (Prokaryotes > Bacteria > Alphaproteobacteria > Rhodobacter)
Derived from the reference map by orthology, which does not show that the pathway is active here.
Class: Metabolism > Carbohydrate metabolism

## Pyruvate oxidation, pyruvate => acetyl-CoA (module M00307, complete in this genome)
(1) Pyruvate + Thiamin diphosphate => 2-(alpha-Hydroxyethyl)thiamine diphosphate. Pyruvate + Thiamin diphosphate <=> 2-(alpha-Hydroxyethyl)thiamine diphosphate + CO2 (R00014, EC 1.2.4.1). Catalysed by pyruvate dehydrogenase E1 component subunit alpha: pdhA (RCAP_rcc01705); pyruvate dehydrogenase E1 component subunit beta: pdhB (RCAP_rcc01704).
(2) 2-(alpha-Hydroxyethyl)thiamine diphosphate + Enzyme N6-(lipoyl)lysine <=> [Dihydrolipoyllysine-residue acetyltransferase] S-acetyldihydrolipoyllysine + Thiamin diphosphate (R03270, EC 1.2.4.1). Catalysed by pyruvate dehydrogenase E1 component subunit alpha: pdhA; pyruvate dehydrogenase E1 component subunit beta: pdhB.
(3) [Dihydrolipoyllysine-residue acetyltransferase] S-acetyldihydrolipoyllysine <=> Acetyl-CoA + Enzyme N6-(dihydrolipoyl)lysine. Acetyl-CoA + Enzyme N6-(dihydrolipoyl)lysine <=> CoA + [Dihydrolipoyllysine-residue acetyltransferase] S-acetyldihydrolipoyllysine (R02569, EC 2.3.1.12). Catalysed by pyruvate dehydrogenase E2 component (dihydrolipoyllysine-residue acetyltransferase): pdhC (RCAP_rcc01703).
* Alternative to steps 1-3: Pyruvate => Acetyl-CoA. Pyruvate + CoA + NAD+ <=> Acetyl-CoA + CO2 + NADH + H+ (R00209, EC 1.2.1.104). Catalysed by pyruvate dehydrogenase E1 component subunit alpha: pdhA; pyruvate dehydrogenase E1 component subunit beta: pdhB; dihydrolipoyl dehydrogenase: lpdA1 (RCAP_rcc00726), lpdA2 (RCAP_rcc01556); pyruvate dehydrogenase E2 component (dihydrolipoyllysine-residue acetyltransferase): pdhC. Alternatively: 2 Reduced ferredoxin + Acetyl-CoA + CO2 + 2 H+ <=> 2 Oxidized ferredoxin + Pyruvate + CoA (R01196, EC 1.2.7.1). Catalysed by pyruvate-ferredoxin/flavodoxin oxidoreductase: nifJ (RCAP_rcc01728). Alternatively: Pyruvate + CoA + Oxidized flavodoxin <=> Acetyl-CoA + CO2 + Reduced flavodoxin (R10866, EC 1.2.8.1). Catalysed by pyruvate-ferredoxin/flavodoxin oxidoreductase: nifJ.
(4) Enzyme N6-(dihydrolipoyl)lysine <=> Enzyme N6-(lipoyl)lysine. Enzyme N6-(dihydrolipoyl)lysine + NAD+ <=> Enzyme N6-(lipoyl)lysine + NADH + H+ (R07618, EC 1.8.1.4). Catalysed by dihydrolipoyl dehydrogenase: lpdA1, lpdA2.

## CAM (Crassulacean acid metabolism), light (module M00169, complete in this genome)
(1) (S)-Malate <=> Pyruvate + CO2. (S)-Malate + NADP+ <=> Pyruvate + CO2 + NADPH + H+ (R00216, EC 1.1.1.40). Catalysed by malate dehydrogenase (oxaloacetate-decarboxylating)(NADP+): maeB1 (RCAP_rcc00443), maeB2 (RCAP_rcc03496).
(2) Pyruvate <=> Phosphoenolpyruvate. ATP + Pyruvate + Orthophosphate <=> AMP + Phosphoenolpyruvate + Diphosphate (R00206, EC 2.7.9.1). Catalysed by pyruvate, orthophosphate dikinase: ppdK (RCAP_rcc01208).

## Further reactions
* Acetyl phosphate <=> Acetate. ATP + Acetate <=> ADP + Acetyl phosphate (R00315, EC 2.7.2.1). Catalysed by acetate kinase: ackA1 (RCAP_rcc00833), ackA2 (RCAP_rcc02214), ackA3 (RCAP_rcc03373).
* Oxaloacetate <=> (S)-Malate. (S)-Malate + NAD+ <=> Oxaloacetate + NADH + H+ (R00342, EC 1.1.1.37). Catalysed by malate dehydrogenase: mdh (RCAP_rcc00718).
* Phosphoenolpyruvate => Pyruvate. ATP + Pyruvate <=> ADP + Phosphoenolpyruvate (R00200, EC 2.7.1.40). Catalysed by pyruvate kinase: pykA1 (RCAP_rcc00420), pykA2 (RCAP_rcc03157).
* Acetyl-CoA + Formate <=> Pyruvate. Acetyl-CoA + Formate <=> CoA + Pyruvate (R00212, EC 2.3.1.54). Catalysed by formate C-acetyltransferase: pflB (RCAP_rcc02866).
* Acetate <=> Acetyl adenylate. ATP + Acetate <=> Diphosphate + Acetyl adenylate (R00316, EC 6.2.1.1). Catalysed by acetyl-CoA synthetase: acsA1 (RCAP_rcc02126), acsA2 (RCAP_rcc02620), acsA3 (RCAP_rcc02859).
* Acetyl adenylate <=> Acetyl-CoA. Acetyl adenylate + CoA <=> AMP + Acetyl-CoA (R00236, EC 6.2.1.1). Catalysed by acetyl-CoA synthetase: acsA1, acsA2, acsA3.
* Acetyl-CoA => Acetoacetyl-CoA. 2 Acetyl-CoA <=> CoA + Acetoacetyl-CoA (R00238, EC 2.3.1.9). Catalysed by acetyl-CoA C-acetyltransferase: fadA (RCAP_rcc00518), atoB1 (RCAP_rcc02992), atoB2 (RCAP_rcc03178), atoB3 (RCAP_rcc03449).
* Acetyl-CoA => (R)-2-Hydroxybutane-1,2,4-tricarboxylate. Acetyl-CoA + H2O + 2-Oxoglutarate <=> (R)-2-Hydroxybutane-1,2,4-tricarboxylate + CoA (R00271, EC 2.3.3.14). Catalysed by homocitrate synthase NifV: nifV (RCAP_rcc03269).
* Acetyl-CoA => (S)-Malate. (S)-Malate + CoA <=> Acetyl-CoA + H2O + Glyoxylate (R00472, EC 2.3.3.9). Catalysed by malate synthase: glcB (RCAP_rcc00839), aceB (RCAP_rcc03337).
* Pyruvate => Oxaloacetate. ATP + Pyruvate + HCO3- <=> ADP + Orthophosphate + Oxaloacetate (R00344, EC 6.4.1.1). Catalysed by pyruvate carboxylase: pyc (RCAP_rcc01203).
* Acetyl-CoA => Malonyl-CoA. ATP + Acetyl-CoA + HCO3- <=> ADP + Orthophosphate + Malonyl-CoA (R00742, EC 6.4.1.2). Catalysed by acetyl-CoA carboxylase, biotin carboxylase subunit: accC (RCAP_rcc02602); acetyl-CoA carboxylase carboxyl transferase subunit alpha: accA (RCAP_rcc03165); acetyl-CoA carboxylase carboxyl transferase subunit beta: accD (RCAP_rcc00236); acetyl-CoA carboxylase biotin carboxyl carrier protein: accB (RCAP_rcc02601).
* Acetyl-CoA => alpha-Isopropylmalate. alpha-Isopropylmalate + CoA <=> Acetyl-CoA + 3-Methyl-2-oxobutanoic acid + H2O (R01213, EC 2.3.3.13). Catalysed by 2-isopropylmalate synthase: leuA (RCAP_rcc01363), RCAP_rcc01756.
* (R)-Lactate => Pyruvate. (R)-Lactate + 2 Ferricytochrome c <=> Pyruvate + 2 Ferrocytochrome c + 2 H+ (R00197, EC 1.1.2.4). Catalysed by D-lactate dehydrogenase (cytochrome): dld (RCAP_rcc00831).
* Oxaloacetate <=> Phosphoenolpyruvate. ATP + Oxaloacetate <=> ADP + Phosphoenolpyruvate + CO2 (R00341, EC 4.1.1.49). Catalysed by phosphoenolpyruvate carboxykinase (ATP): pckA (RCAP_rcc02837).
* Phosphoenolpyruvate => Pyruvate. Nucleoside triphosphate + Pyruvate <=> NDP + Phosphoenolpyruvate (R02320, EC 2.7.1.40). Catalysed by pyruvate kinase: pykA1, pykA2.
* Oxaloacetate => Pyruvate. Oxaloacetate + 2 Sodium cation <=> Pyruvate + CO2 + 2 Sodium cation (R12212, EC 7.2.4.2). Catalysed by carboxybiotin decarboxylase: oadB (RCAP_rcp00132).
* (S)-Malate <=> Fumarate. (S)-Malate <=> Fumarate + H2O (R01082, EC 4.2.1.2). Catalysed by fumarate hydratase, class II: fumC (RCAP_rcc02826).
* (S)-Lactate => Pyruvate. (S)-Lactate + 2 Ferricytochrome c <=> Pyruvate + 2 Ferrocytochrome c + 2 H+ (R00196, EC 1.1.2.3). Catalysed by L-lactate dehydrogenase (cytochrome): lldD (RCAP_rcc03048).
* (S)-Lactate <=> Pyruvate. (S)-Lactate + NAD+ <=> Pyruvate + NADH + H+ (R00703, EC 1.1.1.27). Catalysed by L-lactate dehydrogenase: ldh (RCAP_rcc00817).
* Acetaldehyde <=> Acetate. Acetaldehyde + NAD+ + H2O <=> Acetate + NADH + H+ (R00710, EC 1.2.1.3). Catalysed by aldehyde dehydrogenase (NAD+): RCAP_rcc00282, RCAP_rcc00544, aldH1 (RCAP_rcc02015).
* Acetaldehyde <=> Acetate. Acetaldehyde + NADP+ + H2O <=> Acetate + NADPH + H+ (R00711, EC 1.2.1.-). Catalysed by aldehyde dehydrogenase: aldB (RCAP_rcc01620).
* Ethanol <=> Acetaldehyde. Ethanol + NAD+ <=> Acetaldehyde + NADH + H+ (R00754, EC 1.1.1.1). Catalysed by S-(hydroxymethyl)glutathione dehydrogenase / alcohol dehydrogenase: adhC (RCAP_rcc00869).
* (R)-S-Lactoylglutathione => (R)-Lactate. (R)-S-Lactoylglutathione + H2O <=> Glutathione + (R)-Lactate (R01736, EC 3.1.2.6). Catalysed by hydroxyacylglutathione hydrolase: gloB (RCAP_rcc02976).
* (R)-Lactaldehyde <=> Methylglyoxal. (R)-Lactaldehyde + NAD+ <=> Methylglyoxal + NADH + H+ (R02527, EC 1.1.1.79). Catalysed by glyoxylate/hydroxypyruvate reductase: RCAP_rcc00798.
* (R)-S-Lactoylglutathione <=> Methylglyoxal. (R)-S-Lactoylglutathione <=> Glutathione + Methylglyoxal (R02530, EC 4.4.1.5). Catalysed by lactoylglutathione lyase: gloA (RCAP_rcc03044), RCAP_rcc01239.
* Ethanol <=> Acetaldehyde. Ethanol + 2 Ferricytochrome c <=> 2 Ferrocytochrome c + Acetaldehyde + 2 H+ (R05198, EC 1.1.2.8). Catalysed by alcohol dehydrogenase (cytochrome c): exaA1 (RCAP_rcc01396), exaA2 (RCAP_rcc01657).

## Compounds on the reference map, across all species
Pyruvate; Acetyl-CoA; Acetate; Oxaloacetate; Succinate; Formate; Thiamin diphosphate; Phosphoenolpyruvate; Malonyl-CoA; Acetaldehyde; Fumarate; (S)-Malate; (S)-Lactate; Acetyl phosphate; (R)-Lactate; Acetoacetyl-CoA; (S)-Lactaldehyde; Ethanol; Methylglyoxal; (R)-Lactaldehyde; (R)-2-Hydroxybutane-1,2,4-tricarboxylate; (R)-2-Ethylmalate; alpha-Isopropylmalate; Acetylenedicarboxylate; (R)-S-Lactoylglutathione; 2-Hydroxyethylenedicarboxylate; 2-(alpha-Hydroxyethyl)thiamine diphosphate; Acetyl adenylate; 2-Propylmalate; Enzyme N6-(lipoyl)lysine; Enzyme N6-(dihydrolipoyl)lysine; [Dihydrolipoyllysine-residue acetyltransferase] S-acetyldihydrolipoyllysine

## Modules complete in this genome
* Phosphate acetyltransferase-acetate kinase pathway, acetyl-CoA => acetate (M00579)
* Pyruvate oxidation, pyruvate => acetyl-CoA (M00307)
* CAM (Crassulacean acid metabolism), light (M00169)

## Related pathways
* Glycolysis / Gluconeogenesis; Citrate cycle (TCA cycle); Fatty acid biosynthesis; Alanine, aspartate and glutamate metabolism; Glycine, serine and threonine metabolism; Valine, leucine and isoleucine biosynthesis; Lysine biosynthesis; Glyoxylate and dicarboxylate metabolism; Propanoate metabolism; Butanoate metabolism; Nicotinate and nicotinamide metabolism; Biosynthesis of enediyne antibiotics
